# Nucleotide excision repair - Tauraco erythrolophus (red-crested turaco)
KEGG pathway teo03420
Organism: Tauraco erythrolophus (red-crested turaco) (Eukaryotes > Animals > Birds > other Neoaves)
Genes are placed on KEGG's reference pathway by orthology. The organism may not use every step.
Only part of this genome's gene assignments is listed here.
Class: Genetic Information Processing > Replication and repair

[Genes]
- CDK7 (104384368): cyclin-dependent kinase 7 [K02202; EC 2.7.11.22, 2.7.11.23]
- POLE (104377903): DNA polymerase epsilon catalytic subunit A [K02324; EC 2.7.7.7]
- POLE2 (104370298): DNA polymerase epsilon subunit 2 [K02325; EC 2.7.7.7]
- POLE3 (104382309): DNA polymerase epsilon subunit 3 [K02326; EC 2.7.7.7]
- POLR2J (104370017): DNA-directed RNA polymerase II subunit RPB11 [K03008]
- POLR2K (104384087): DNA-directed RNA polymerases I, II, and III subunit RPABC4 [K03009]
- POLR2B (104379067): DNA-directed RNA polymerase II subunit RPB2 [K03010; EC 2.7.7.6]
- 104377592: DNA-directed RNA polymerase II subunit RPB3 [K03011]
- POLR2D (104371194): DNA-directed RNA polymerase II subunit RPB4 [K03012]
- POLR2E (104375367): DNA-directed RNA polymerases I, II, and III subunit RPABC1 [K03013]
- POLR2F (104379648): DNA-directed RNA polymerases I, II, and III subunit RPABC2 [K03014]
- POLR2H (104375337): DNA-directed RNA polymerases I, II, and III subunit RPABC3 [K03016]
- GTF2H1 (104370182): transcription initiation factor TFIIH subunit 1 [K03141]
- GTF2H2 (104382510): transcription initiation factor TFIIH subunit 2 [K03142]
- GTF2H3 (104370212): transcription initiation factor TFIIH subunit 3 [K03143]
- POLD3 (104376943): LOW QUALITY PROTEIN: DNA polymerase delta subunit 3 [K03504]
- PCNA (104381891): proliferating cell nuclear antigen [K04802]
- CCNH (104380986): cyclin H [K06634]
- RPA1 (104374904): replication protein A 70 kDa DNA-binding subunit [K07466]
- DDB2 (104379744): DNA damage-binding protein 2 isoform X1 [K10140]
- CUL4B (104376698): cullin-4B [K10609]
- CUL4A (104382546): cullin-4A [K10609]
- DDB1 (104378279): DNA damage-binding protein 1 [K10610]
- RPA2 (104382665): replication protein A 32 kDa subunit [K10739]
- RPA3 (104377931): replication protein A 14 kDa subunit [K10740]
- RFC1 (104384401): replication factor C subunit 1 [K10754]
- RFC2 (104376033): replication factor C subunit 2 [K10755]
- RFC4 (104377594): replication factor C subunit 4 [K10755]
- RFC3 (104378779): replication factor C subunit 3 [K10756]
- XPC (104376357): xeroderma pigmentosum group C-complementing protein [K10838]
- ERCC6 (104369682): DNA excision repair protein ERCC-6-like [K10841]
- MNAT1 (104378573): CDK-activating kinase assembly factor MAT1 [K10842]
- ERCC3 (104370519): TFIIH basal transcription factor complex helicase XPB subunit [K10843; EC 5.6.2.4]
- GTF2H5 (104374265): TFIIH basal transcription factor complex TTD-A subunit [K10845]
- ERCC5 (104381317): DNA excision repair protein ERCC-5 [K10846]
- XPA (104382604): DNA-repair protein complementing XP-A cells [K10847]
- ERCC4 (104377462): DNA repair endonuclease XPF [K10848; EC 3.1.-.-]
- POLR2M (104371555): DNA-directed RNA polymerase II subunit GRINL1A [K21987]
- UVSSA (104369942): UV-stimulated scaffold protein A [K23720]
